Nitrogen metabolism - Gordonia amarae
KEGG pathway gam00910
Organism: Gordonia amarae (Prokaryotes > Bacteria > Actinomycetota > Gordonia)
The steps and any description are KEGG's general ones. This genome's genes are matched to them by orthology.
Only part of this genome's gene assignments is listed here.
Class: Metabolism > Energy metabolism

The biological process of the nitrogen cycle is a complex interplay among different microorganisms catalyzing different reactions, where nitrogen is found in various oxidation states ranging from +5 in nitrate to -3 in ammonia. The core nitrogen cycle involves four reduction pathways and two oxidation pathways. Nitrogen fixation is the process of reducing atmospheric molecular nitrogen to ammonia, a biologically useful reduced form incorporated into amino acids and other vital compounds. The ability of fixing atmospheric nitrogen by the nitrogenase enzyme complex is present in restricted prokaryotes (diazotrophs). The other reduction pathways are assimilatory nitrate reduction and dissimilatory nitrate reduction both for conversion to ammonia, and denitrification. Denitrification is a respiration in which nitrate or nitrite is reduced as a terminal electron acceptor under low oxygen or anoxic conditions, producing gaseous nitrogen compounds (N2, NO and N2O) to the atmosphere. The two oxidation pathways are nitrification and anaerobic ammonium oxidation (anammox). Nitrification is the oxidation of ammonia (NH3) with oxygen into nitrite followed by the oxidation of nitrite into nitrate. The first step is performed by ammonia-oxidizing microorganisms (e.g., Nitrosomonas and Nitrosococcus) and the second step by nitrite-oxidizing microorganisms (e.g., Nitrobacter). Anammox is a biochemical process of oxidizing ammonium (NH4+) into dinitrogen gas (N2) using nitrite as an electron acceptor. It occurs in the anammoxosome, a membrane bound compartment inside the cytoplasm, of anammox bacteria (e.g., Planctomycetes).

Dissimilatory nitrate reduction, nitrate => ammonia (module M00530, complete in this genome):
1. Nitrate => Nitrite. Nitrite + Acceptor + H2O <=> Nitrate + Reduced acceptor (R00798, EC 1.7.99.-). Catalysed by nitrate reductase / nitrite oxidoreductase, alpha subunit: GII34_17770; nitrate reductase / nitrite oxidoreductase, beta subunit: narH (GII34_17775); nitrate reductase gamma subunit: narI (GII34_17785). Alternatively: Nitrate + Hydroquinone <=> Nitrite + Quinone + H2O (R09497, EC 1.7.5.1). Catalysed by nitrate reductase / nitrite oxidoreductase, alpha subunit: GII34_17770; nitrate reductase / nitrite oxidoreductase, beta subunit: narH; nitrate reductase gamma subunit: narI.
2. Nitrite => Ammonia. Ammonia + 3 NAD+ + 2 H2O <=> Nitrite + 3 NADH + 3 H+ (R00787, EC 1.7.1.15, 1.7.1.4). Catalysed by nitrite reductase (NADH) large subunit: nirB (GII34_17085); nitrite reductase (NADH) small subunit: nirD (GII34_17080); nitrite reductase [NAD(P)H] small subunit: GII34_04915; nitrite reductase [NAD(P)H] large subunit: GII34_04910.

Further reactions:
Nitrite => Ammonia. Ammonia + 3 NADP+ + 2 H2O <=> Nitrite + 3 NADPH + 3 H+ (R00789, EC 1.7.1.4). Catalysed by nitrite reductase [NAD(P)H] small subunit: GII34_04915; nitrite reductase [NAD(P)H] large subunit: GII34_04910.
Ammonia => L-Glutamine. ATP + L-Glutamate + Ammonia <=> ADP + Orthophosphate + L-Glutamine (R00253, EC 6.3.1.2). Catalysed by glutamine synthetase: glnT (GII34_01325), GII34_06055, glnA (GII34_14650), glnA (GII34_14675).
L-Glutamate <=> Ammonia. L-Glutamate + NAD+ + H2O <=> 2-Oxoglutarate + Ammonia + NADH + H+ (R00243, EC 1.4.1.2). Catalysed by glutamate dehydrogenase: GII34_09260.
L-Glutamate <=> Ammonia. L-Glutamate + NADP+ + H2O <=> 2-Oxoglutarate + Ammonia + NADPH + H+ (R00248, EC 1.4.1.13, 1.4.1.4). Catalysed by glutamate dehydrogenase (NADP+): GII34_23100; glutamate synthase (NADPH) large chain: GII34_08565, gltB (GII34_13950), gltB (GII34_22960); glutamate synthase (NADPH) small chain: gltD (GII34_13945), gltD (GII34_22955).
L-Glutamine => L-Glutamate. 2 L-Glutamate + NADP+ <=> L-Glutamine + 2-Oxoglutarate + NADPH + H+ (R00114, EC 1.4.1.13). Catalysed by glutamate synthase (NADPH) large chain: GII34_08565, gltB; glutamate synthase (NADPH) small chain: gltD.
CO2 => HCO3-. HCO3- + H+ <=> CO2 + H2O (R10092, EC 4.2.1.1). Catalysed by carbonic anhydrase: GII34_03640.
2-Nitropropane => Nitrite. Ethylnitronate + Oxygen + Reduced FMN <=> Acetaldehyde + Nitrite + FMN + H2O (R00025, EC 1.13.12.16). Catalysed by nitronate monooxygenase: GII34_09480.

Modules complete in this genome:
Dissimilatory nitrate reduction, nitrate => ammonia (M00530)
